A KEGG organism pathway
Organism: Herbaspirillum rubrisubalbicans (Prokaryotes > Bacteria > Betaproteobacteria > Herbaspirillum)
Projected from a reference pathway through KEGG orthologs, so not all of it need apply to this organism.

## Genes
rrsA (Hrubri_0475): 16S ribosomal RNA [K01977]
rrsB (Hrubri_3850): 16S ribosomal RNA [K01977]
rrsC (Hrubri_4690): 16S ribosomal RNA [K01977]
rrlA (Hrubri_0478): 23S ribosomal RNA [K01980]
rrlB (Hrubri_3847): 23S ribosomal RNA [K01980]
rrfC (Hrubri_4687): 23S ribosomal RNA [K01980]
rrfA (Hrubri_0479): 5S ribosomal RNA [K01985]
rrfB (Hrubri_3846): 5S ribosomal RNA [K01985]
rrfC (Hrubri_4686): 5S ribosomal RNA [K01985]
rpsA (Hrubri_3657): 30s ribosomal subunit S1 protein [K02945]
rpsB (Hrubri_2059): 30S ribosomal subunit protein S2 [K02967]
rpsC (Hrubri_0134): 30S ribosomal subunit S3 protein [K02982]
rpsD (Hrubri_0152): 30S ribosomal subunit S4 protein [K02986]
rpsE (Hrubri_0144): 30S ribosomal subunit S5 protein [K02988]
Hrubri_1956: 30S ribosomal subunit S6 protein [K02990]
rpsG (Hrubri_0124): 30s ribosomal subunit S7 protein [K02992]
rpsH (Hrubri_0141): 30S ribosomal subunit S8 protein [K02994]
rpsI (Hrubri_3810): 30S ribosomal S9 protein [K02996]
rpsJ (Hrubri_0127): 30S ribosomal subunit S10 protein [K02946]
rpsK (Hrubri_0151): 30S ribosomal subunit S11 protein [K02948]
rpsL (Hrubri_0123): 30s ribosomal subunit S12 protein [K02950]
rpsM (Hrubri_0150): 30S ribosomal subunit S13 protein [K02952]
rpsN (Hrubri_0140): 30S ribosomal subunit S14 protein [K02954]
rpsO (Hrubri_1625): 30S ribosomal subunit protein S15 [K02956]
rpsP (Hrubri_1354): 30s ribosomal subunit protein S16 [K02959]
rpsQ (Hrubri_0136): 30S ribosomal subunit S17 protein [K02961]
rpsR (Hrubri_1958): 30S ribosomal subunit S18 protein [K02963]
rpsS (Hrubri_0132): 30S ribosomal subunit S19 protein [K02965]
Hrubri_1213: SSU ribosomal protein S20p [K02968]
Hrubri_0734: SSU ribosomal protein S21p [K02970]
rplA (Hrubri_0116): 50s ribosomal subunit L1 protein [K02863]
rplB (Hrubri_0131): 50S ribosomal subunit L2 protein [K02886]
rplC (Hrubri_0128): 50S ribosomal subunit L3 protein [K02906]
rplD (Hrubri_0129): 50S ribosomal subunit L4 protein [K02926]
rplE (Hrubri_0139): 50S ribosomal subunit L5 protein [K02931]
rplF (Hrubri_0142): 50S ribosomal subunit L6 protein [K02933]
rplI (Hrubri_1959): 50S ribosomal subunit L9 protein [K02939]
rplJ (Hrubri_0117): 50s ribosomal subunit L10 protein [K02864]
rplK (Hrubri_0115): 50s ribosomal subunit L11 protein [K02867]
rplL (Hrubri_0118): 50s ribosomal subunit L7/L12 protein [K02935]
rplM (Hrubri_3811): 50S ribosomal L13 protein [K02871]
rplN (Hrubri_0137): 50S ribosomal subunit L14 protein [K02874]
rplO (Hrubri_0146): 50S ribosomal subunit L15 protein [K02876]
rplP (Hrubri_0135): 50S ribosomal subunit L16 protein [K02878]
rplQ (Hrubri_0154): 50S ribosomal subunit L17 protein [K02879]
rplR (Hrubri_0143): 50S ribosomal subunit L18 protein [K02881]
rplS (Hrubri_1357): 50S ribosomal subunit protein L19 [K02884]
rplT (Hrubri_1866): 50S ribosomal subunit L20 protein [K02887]
rplU (Hrubri_0344): 50S ribosomal protein L21 [K02888]
rplV (Hrubri_0133): 50S ribosomal subunit L22 protein [K02890]
rplW (Hrubri_0130): 50S ribosomal subunit L23 protein [K02892]
rplX (Hrubri_0138): 50S ribosomal subunit L24 protein [K02895]
Hrubri_3884: 50S ribosomal subunit protein L25 [K02897]
rpmA (Hrubri_0345): 50S ribosomal subunit protein L27 [K02899]
rpmB (Hrubri_0990): 50S ribosomal protein L28 [K02902]
rpmD (Hrubri_0145): LSU ribosomal protein L30p (L7e) [K02907]
rpmE (Hrubri_0726): 50S ribosomal subunit (type B) protein L31 [K02909]
rpmF (Hrubri_1805): 50S ribosomal subunit L32 protein [K02911]
Hrubri_0989: 50S ribosomal protein L33 [K02913]
Hrubri_4265: Ribosomal protein L34 [K02914]
rpmI (Hrubri_1865): 50S ribosomal protein L35 [K02916]
rpmJ (Hrubri_0149): 50S ribosomal protein L36 [K02919]

This pathway is Ribosome - Herbaspirillum rubrisubalbicans.
KEGG pathway hrb03010
Class: Genetic Information Processing > Translation
